# Nucleotide excision repair - Desulfoglaeba alkanexedens
KEGG pathway dax03420
Organism: Desulfoglaeba alkanexedens (Prokaryotes > Bacteria > Thermodesulfobacteriota > Desulfoglaeba)
Derived from the reference map by orthology, which does not show that the pathway is active here.
Class: Genetic Information Processing > Replication and repair

Genes
* mfd (FDQ92_09785): transcription-repair coupling factor [K03723; EC 5.6.2.4]
* uvrA (FDQ92_09320): excinuclease ABC subunit A [K03701]
* uvrA (FDQ92_05905): excinuclease ABC subunit A [K03701]
* uvrB (FDQ92_11460): excinuclease ABC subunit UvrB [K03702]
* uvrC (FDQ92_04360): excinuclease ABC subunit UvrC [K03703]
* FDQ92_09835: ATP-dependent helicase [K03657; EC 5.6.2.4]
* polA (FDQ92_09180): DNA polymerase I [K02335; EC 2.7.7.7]
* ligA (FDQ92_08865): NAD-dependent DNA ligase LigA [K01972; EC 6.5.1.2]
